NAD biosynthesis I (from aspartate)

Organism: Malus domestica
Source: Plant Reactome R-MDO-1119384

Inferred computationally, by protein orthology, from the curated rice pathway; names of forms and residue numbers follow that pathway's proteins.

Part of: Cofactor biosyntheses

Steps, following the curated links (steps without a link are placed after those that make their inputs):

(1) O2+L-aspartate->H2O2+iminoaspartate
Reaction: L-Asp [cytosol] + O2 [cytosol] => iminoaspartate [cytoplasm] + H2O2 [cytosol]
Catalysed by: Homologues of L-aspartate oxidase 1 (LOC_OS02G04170.1) [cytosol], oxidoreductase activity, acting on the CH-NH2 group of donors, oxygen as acceptor (EC 1.4.3)
Where:
  L-Asp = L-aspartate(1-)
  iminoaspartate = iminoaspartic acid
  Homologues of L-aspartate oxidase 1 (LOC_OS02G04170.1) = any of LOC103404573, LOC103411161
Followed by: step 2

(2) iminoaspartate+dihydroxy-acetone-phosphate->quinolinate+H2O+phosphate
Reaction: iminoaspartate [cytoplasm] + DHAP [cytosol] => 2 H2O [cytosol] + Pi [cytosol] + QUIN [cytosol]
Catalysed by: Homologues of Fe-S metabolism associated domain containing protein (LOC_OS12G19304.1) [cytosol], quinolinate synthetase A activity
Where:
  DHAP = glycerone phosphate(2-)
  QUIN = quinolinate(2-)
  Homologues of Fe-S metabolism associated domain containing protein (LOC_OS12G19304.1) = any of LOC103437663, LOC103431122
Followed by: step 3

(3) Nicotinate-nucleotide pyrophosphorylase (carboxylating)
Reaction: PRPP + QUIN => CO2 + PPi + NAMN
Compartment: cytosol
Catalysed by: LOC103402607, nicotinate-nucleotide diphosphorylase (carboxylating) activity (EC 2.4.2.19)
Where:
  PRPP = 5-O-phosphonato-alpha-D-ribofuranosyl diphosphate(5-)
  NAMN = nicotinate D-ribonucleotide(2-)

(4) NAD(+) synthetase (glutamine-hydrolysing)
Reaction: ATP + H2O + L-Gln + NAAD => AMP + L-Glu + NAD+ + PPi
Compartment: cytosol
Catalysed by: Homologues of glutamine-dependent NAD (LOC_OS07G07260.1), NAD+ synthase (glutamine-hydrolyzing) activity (EC 6.3.5.1)
Where:
  L-Gln = L-glutamine zwitterion
  NAAD = deamido-NAD(2-)
  L-Glu = L-glutamate(1-)
  Homologues of glutamine-dependent NAD (LOC_OS07G07260.1) = any of LOC103400677, LOC103452597

Participating genes (7): LOC103400677, LOC103402607, LOC103404573, LOC103411161, LOC103431122, LOC103437663, LOC103452597